Glycolysis / Gluconeogenesis in Bosea lupini LMG 26383 CCUG 61248 R 45681
Subsystem of EMBL GEMs Bosea lupini LMG 26383 CCUG 61248 R 45681, a genome-scale metabolic model of Bosea lupini LMG 26383 CCUG 61248 R 45681. It holds 20 reactions and 25 genes.
The model file names no subsystems; reactions are grouped by the subsystem or pathway that their identifiers have in BiGG, VMH, KEGG or MetaCyc, so a group may be only a fragment of its pathway.

- Ethanol + NADP+ <=> Acetaldehyde + H+ + NADPH in the cytosol. Alcohol dehydrogenase (ethanol, NADP) (EC 1.1.1.1, 1.1.1.184, 1.1.1.2), encoded by WP_091833850.1.
- D-Glycerate 2-phosphate <=> H2O + Phosphoenolpyruvate in the cytosol. Enolase (EC 4.2.1.11), encoded by WP_091829472.1.
- ADP + H+ + Phosphoenolpyruvate => ATP + Pyruvate in the cytosol. Pyruvate kinase (EC 2.7.1.40), encoded by WP_091829379.1 or WP_091836428.1.
- D-Fructose 1,6-bisphosphate <=> Dihydroxyacetone phosphate + Glyceraldehyde 3-phosphate in the cytosol. Fructose-bisphosphate aldolase (EC 4.1.2.13), encoded by WP_091838959.1.
- Dihydroxyacetone phosphate <=> Glyceraldehyde 3-phosphate in the cytosol. Triose-phosphate isomerase (EC 5.3.1.1), encoded by WP_091828790.1 or WP_091838956.1.
- Glyceraldehyde 3-phosphate + NAD+ + Phosphate <=> 3-Phospho-D-glyceroyl phosphate + H+ + NADH in the cytosol. Glyceraldehyde-3-phosphate dehydrogenase (EC 1.2.1.59), encoded by WP_091838943.1.
- 3-Phospho-D-glycerate + ATP <=> 3-Phospho-D-glyceroyl phosphate + ADP in the cytosol. Phosphoglycerate kinase (EC 2.7.2.3), encoded by WP_091838956.1.
- D-Fructose 1,6-bisphosphate + H2O => D-Fructose 6-phosphate + Phosphate in the cytosol. Fructose-bisphosphatase (EC 3.1.3.11), encoded by WP_091829820.1 or WP_091842845.1.
- Beta D glucose 6 phosphate <=> D-Fructose 6-phosphate in the cytosol. Glucose 6 phosphate isomerase (EC 5.3.1.9), encoded by WP_091837902.1.
- D-Glucose 6-phosphate <=> D-Fructose 6-phosphate in the cytosol. Glucose-6-phosphate isomerase (EC 5.3.1.9), encoded by WP_091837902.1.
- NAD+ + Dihydrolipolprotein => H+ + NADH + Lipoylprotein in the cytosol. Glycine-cleavage complex (EC 1.8.1.4), encoded by WP_091833954.1.
- ATP + D-Glucose => ADP + D-Glucose 6-phosphate + H+ in the cytosol. Hexokinase (D-glucose:ATP) (EC 2.7.1.2), encoded by WP_091833020.1 or WP_091836838.1 or WP_091836912.1 or WP_091839184.1.
- GTP + Oxaloacetate => CO2 + GDP + Phosphoenolpyruvate in the cytosol. PEPCK re (EC 4.1.1.32), encoded by WP_091835689.1.
- D-Glycerate 2-phosphate <=> 3-Phospho-D-glycerate in the cytosol. Phosphoglycerate mutase (EC 5.4.2.12), encoded by WP_091833420.1 or WP_091838313.1 or WP_091839072.1.
- Glycogen => Branching glycogen in the cytosol. 1,4-alpha-glucan branching enzyme (glycogen -> bglycogen) (EC 2.4.1.18), encoded by WP_091841816.1.
- Branching glycogen + Phosphate => D-Glucose 1-phosphate in the cytosol. Glycogen phosphorylase (EC 2.4.1.1), encoded by WP_091841836.1.
- ATP + D-Glucose 1-phosphate + H+ => ADPglucose + Diphosphate in the cytosol. Glucose-1-phosphate adenylyltransferase (EC 2.7.7.27), encoded by WP_091832705.1.
- ADPglucose => ADP + Glycogen + H+ in the cytosol. Glycogen synthase (ADPGlc) (EC 2.4.1.21), encoded by WP_091841831.1.
- Glycogen + Phosphate => D-Glucose 1-phosphate in the cytosol. Glycogen phosphorylase, encoded by WP_091841836.1.
- Branching glycogen => Glycogen in the cytosol. Glycogen debranching enzyme (bglycogen -> glycogen) (EC 2.4.1.18), encoded by WP_091841833.1.